Organism: Candidatus Atelocyanobacterium thalassa isolate ALOHA. Proteins placed by automatic annotation (unreviewed entries).

Sub-pathway: deamido-NAD(+) from nicotinate D-ribonucleotide
Step 1 of 1: nicotinate-nucleotide adenylyltransferase (EC 2.7.7.18). Genes: UCYN_10020 (D3EQC7)
  nicotinate beta-D-ribonucleotide + ATP + H(+) = deamido-NAD(+) + diphosphate [RHEA:22860]

Sub-pathway: NAD(+) from deamido-NAD(+) (L-Gln route)
Step 1 of 1: NAD(+) synthase (glutamine-hydrolyzing) (EC 6.3.5.1). Genes: nadE (UCYN_10030, D3EQC8)
  deamido-NAD(+) + L-glutamine + ATP + H2O = L-glutamate + AMP + diphosphate + NAD(+) + H(+) [RHEA:24384]

Pathway: NAD(+) biosynthesis (cofactor biosynthesis) in Candidatus Atelocyanobacterium thalassa isolate ALOHA.
